# Lipid metabolism > fatty acid biosynthesis > plastidial fatty acid synthase (ptFAS) system > acyl carrier protein (ptACP)

Organism: Spirodela polyrhiza
Source: MapMan bin assignment (PLAZA 5.0)

Genes assigned to this bin (3):
- Spipo0G0087500
- Spipo22G0010600
- Spipo3G0042500

Identifier: 5.1.4.1
Parent bin: Lipid metabolism > fatty acid biosynthesis > plastidial fatty acid synthase (ptFAS) system
